Organism: Eutrema salsugineum. Proteins placed by automatic annotation (unreviewed entries).

Sub-pathway: D-ribose 5-phosphate from beta-D-ribopyranose
Step 2 of 2: ribokinase (EC 2.7.1.15). Genes: EUTSA_v10007918mg (V4MTF9)
  D-ribose + ATP = D-ribose 5-phosphate + ADP + H(+) [RHEA:13697]

Pathway: D-ribose degradation (carbohydrate metabolism) in Eutrema salsugineum.
